# Secondary metabolism > terpenoids > terpene biosynthesis > isopentenyl phosphate kinase

Organism: Chlamydomonas reinhardtii
Source: MapMan bin assignment (PLAZA 5.0)

Genes assigned to this bin (1):
- CHLRE_13g579800v5 (uncharacterized protein)

Identifier: 9.1.4.1
Parent bin: Secondary metabolism > terpenoids > terpene biosynthesis
